S-adenosyl-L-methionine biosynthesis in Flavihumibacter petaseus NBRC 106054

Class: Amino-acid biosynthesis. Proteins placed by automatic annotation (unreviewed entries).

Sub-pathway: S-adenosyl-L-methionine from L-methionine
Step 1 of 1: methionine adenosyltransferase (EC 2.5.1.6). Genes: metK (FPE01S_03_05190, A0A0E9N3E0)
  L-methionine + ATP + H2O = S-adenosyl-L-methionine + phosphate + diphosphate [RHEA:21080]
